# Opcml
Organism: Rattus norvegicus (translated from human by orthology)
Identifier: A0A8I6A2A2

Regulation collected from pathway and interaction resources:
Opcml acts on Opcml [Cellinker, HINT; PMID 32822567, 31316070]
A0A8I6ASN4 acts on Opcml [Cellinker; PMID 32589946]